Fatty acids biosynthesis in Dactylococcopsis salina PCC 8305

Genome GCF_000317615.1 (Cyanobacteriota); 9 of 15 orthologous groups present.

- AccB, Biotin carboxyl carrier protein (COG0511): DACSA_RS08690 (WP_015229396.1, 155 aa)
- AccD, Acetyl-CoA carboxylase beta subunit (COG0777; EC 6.4.1.2): DACSA_RS13810 (WP_015230356.1, 300 aa)
  hydrogencarbonate + acetyl-CoA + ATP = malonyl-CoA + ADP + phosphate + H(+)
- FabD, Malonyl CoA-acyl carrier protein transacylase (COG0331; EC 2.3.1.39): DACSA_RS16165 (WP_015230776.1, 297 aa)
  holo-[ACP] + malonyl-CoA = malonyl-[ACP] + CoA
- FabH, 3-oxoacyl-[acyl-carrier-protein] synthase III (COG0332; EC 2.3.1.41;EC 2.3.1.180): DACSA_RS16170 (WP_015230777.1, 338 aa)
  a fatty acyl-[ACP] + malonyl-[ACP] + H(+) = a 3-oxoacyl-[ACP] + holo-[ACP] + CO2; malonyl-[ACP] + acetyl-CoA + H(+) = 3-oxobutanoyl-[ACP] + CO2 + CoA
- FabG, 3-oxoacyl-[acyl-carrier-protein] reductase (COG1028; EC 1.1.1.100): DACSA_RS01765 (WP_015228136.1, 250 aa), DACSA_RS02925 (WP_015228350.1, 322 aa), DACSA_RS02990 (WP_015228360.1, 232 aa), DACSA_RS07790 (WP_015229232.1, 395 aa), DACSA_RS15500 (WP_015230654.1, 220 aa)
  a (3R)-hydroxyacyl-[ACP] + NADP(+) = a 3-oxoacyl-[ACP] + NADPH + H(+)
- FabA, 3-hydroxymyristoyl/3-hydroxydecanoyl-[acyl carrier protein] dehydratase (COG0764; EC 4.2.1.59): DACSA_RS14790 (WP_015230522.1, 167 aa)
  a (3R)-hydroxyacyl-[ACP] = a (2E)-enoyl-[ACP] + H2O
- FabI, Enoyl-[acyl-carrier-protein] reductase (COG0623; EC 1.3.1.9): DACSA_RS04675 (WP_015228656.1, 258 aa)
  a 2,3-saturated acyl-[ACP] + NAD(+) = a (2E)-enoyl-[ACP] + NADH + H(+)
- FabB, 3-oxoacyl-[acyl-carrier-protein] synthase (COG0304; EC 2.3.1.41): DACSA_RS08190 (WP_015229302.1, 381 aa), DACSA_RS08320 (WP_015229324.1, 419 aa)
  a fatty acyl-[ACP] + malonyl-[ACP] + H(+) = a 3-oxoacyl-[ACP] + holo-[ACP] + CO2
- AcpP, Acyl carrier protein (COG0236): DACSA_RS08325 (WP_015229325.1, 84 aa), DACSA_RS17145 (WP_015230952.1, 1724 aa)
Not found in this genome: AccA (COG0825), AccC (COG0439), PaaJ (COG0183), FadB (COG1250), CaiD (COG1024), CaiA (COG1960)
